Membrane Lipid Metabolism in Salinivibrio costicola subsp costicola ATCC 33508 LMG 11651
Subsystem of EMBL GEMs Salinivibrio costicola subsp costicola ATCC 33508 LMG 11651, a genome-scale metabolic model of Salinivibrio costicola subsp costicola ATCC 33508 LMG 11651. It holds 58 reactions and 22 genes.
The model file names no subsystems; reactions are grouped by the subsystem or pathway that their identifiers have in BiGG, VMH, KEGG or MetaCyc, so a group may be only a fragment of its pathway.

reaction | equation | compartment | EC | gene rule | PMID
Acyl-CoA dehydrogenase (butanoyl-CoA) | Butanoyl-CoA + FAD <=> Crotonoyl-CoA + FADH2 | cytosol | 1.3.99.3 | WP_025744506.1 | -
3-hydroxyacyl-CoA dehydratase (3-hydroxybutanoyl-CoA) | (S)-3-Hydroxybutanoyl-CoA <=> Crotonoyl-CoA + H2O | cytosol | 4.2.1.55 | WP_037367707.1 | -
Acyl-CoA dehydrogenase (hexanoyl-CoA) | FAD + Hexanoyl-CoA (n-C6:0CoA) <=> FADH2 + Trans-Hex-2-enoyl-CoA | cytosol | 1.3.99.3 | WP_025744506.1 | -
3-hydroxyacyl-CoA dehydratase (3-hydroxyhexanoyl-CoA) | (S)-3-Hydroxyhexanoyl-CoA <=> H2O + Trans-Hex-2-enoyl-CoA | cytosol | 4.2.1.74 | WP_037367707.1 | -
Acyl-CoA dehydrogenase (octanoyl-CoA) | FAD + Octanoyl-CoA (n-C8:0CoA) <=> FADH2 + Trans-Oct-2-enoyl-CoA | cytosol | 1.3.99.3 | WP_025744506.1 | -
3-hydroxyacyl-CoA dehydratase (3-hydroxyoctanoyl-CoA) | (S)-3-Hydroxyoctanoyl-CoA <=> H2O + Trans-Oct-2-enoyl-CoA | cytosol | 4.2.1.74 | WP_037367707.1 | -
Acyl-CoA dehydrogenase (decanoyl-CoA) | Decanoyl-CoA (n-C10:0CoA) + FAD <=> Trans-Dec-2-enoyl-CoA + FADH2 | cytosol | 1.3.99.3 | WP_025744506.1 | -
3-hydroxyacyl-CoA dehydratase (3-hydroxydecanoyl-CoA) | (S)-3-Hydroxydecanoyl-CoA <=> Trans-Dec-2-enoyl-CoA + H2O | cytosol | 4.2.1.74 | WP_037367707.1 | -
Acyl-CoA dehydrogenase (dodecanoyl-CoA) | Dodecanoyl-CoA (n-C12:0CoA) + FAD => Trans-Dodec-2-enoyl-CoA + FADH2 | cytosol | 1.3.99.3 | WP_025744506.1 | -
3-hydroxyacyl-CoA dehydratase (3-hydroxydodecanoyl-CoA) | (S)-3-Hydroxydodecanoyl-CoA <=> Trans-Dodec-2-enoyl-CoA + H2O | cytosol | 4.2.1.74 | WP_037367707.1 | -
Acyl-CoA dehydrogenase (tetradecanoyl-CoA) | FAD + Tetradecanoyl-CoA (n-C14:0CoA) <=> FADH2 + Trans-Tetradec-2-enoyl-CoA | cytosol | 1.3.99.3 | WP_025744506.1 | -
3-cis-2-trans-enoyl-CoA isomerase | Tetradecenoyl-CoA (n-C14:1CoA) <=> Trans-Tetradec-2-enoyl-CoA | cytosol | 5.3.3.8 | WP_025744322.1 or WP_037367707.1 | -
3-hydroxyacyl-CoA dehydratase (3-hydroxytetradecanoyl-CoA) | (S)-3-Hydroxytetradecanoyl-CoA <=> H2O + Trans-Tetradec-2-enoyl-CoA | cytosol | 4.2.1.74 | WP_037367707.1 | -
Acyl-CoA dehydrogenase (octadecanoyl-CoA) | FAD + Stearoyl-CoA (n-C18:0CoA) <=> FADH2 + Trans-Octadec-2-enoyl-CoA | cytosol | - | WP_025744506.1 | -
3-cis-2-trans-enoyl-CoA isomerase | Octadecenoyl-CoA (n-C18:1CoA) <=> Trans-Octadec-2-enoyl-CoA | cytosol | 5.3.3.8 | WP_025744322.1 or WP_037367707.1 | -
3-hydroxyacyl-CoA dehydratase (3-hydroxyoctadecanoyl-CoA) | (S)-3-Hydroxyoctadecanoyl-CoA <=> H2O + Trans-Octadec-2-enoyl-CoA | cytosol | 4.2.1.134 | WP_037367707.1 | -
3-cis-2-trans-enoyl-CoA isomerase | Hexadecenoyl-CoA (n-C16:1CoA) <=> Trans-Hexadec-2-enoyl-CoA | cytosol | 5.3.3.8 | WP_025744322.1 or WP_037367707.1 | -
Acyl-CoA dehydrogenase (hexadecanoyl-CoA) | FAD + Palmitoyl-CoA (n-C16:0CoA) <=> FADH2 + Trans-Hexadec-2-enoyl-CoA | cytosol | 1.3.99.3 | WP_025744506.1 | -
3-hydroxyacyl-CoA dehydratase (3-hydroxyhexadecanoyl-CoA) | (S)-3-Hydroxyhexadecanoyl-CoA <=> H2O + Trans-Hexadec-2-enoyl-CoA | cytosol | 4.2.1.74 | WP_037367707.1 | -
Acetyl-CoA C-acetyltransferase | 2 Acetyl-CoA <=> Acetoacetyl-CoA + CoA | cytosol | 2.3.1.9 | WP_021022029.1 | -
3-hydroxyacyl-CoA dehydrogenase (acetoacetyl-CoA) | Acetoacetyl-CoA + H+ + NADH <=> (S)-3-Hydroxybutanoyl-CoA + NAD+ | cytosol | 1.1.1.35 | WP_021023974.1 or WP_037367707.1 | -
3-hydroxyacyl-CoA dehydrogenase (acetoacetyl-CoA) | (S)-3-Hydroxybutanoyl-CoA + NAD+ => Acetoacetyl-CoA + H+ + NADH | cytosol | 1.1.1.35 | WP_025744322.1 or WP_037367707.1 | -
3-ketoacyl-CoA thiolase | Acetoacetyl-CoA + CoA => 2 Acetyl-CoA | cytosol | 2.3.1.9 | - | -
Acetyl-CoA C-acyltransferase (butanoyl-CoA) (r) | Acetyl-CoA + Butanoyl-CoA <=> 3-Oxohexanoyl-CoA + CoA | cytosol | 2.3.1.9 | WP_021022029.1 | -
3-hydroxyacyl-CoA dehydrogenase (3-oxohexanoyl-CoA) | 3-Oxohexanoyl-CoA + H+ + NADH <=> (S)-3-Hydroxyhexanoyl-CoA + NAD+ | cytosol | 1.1.1.35 | WP_021023974.1 or WP_037367707.1 | -
3-hydroxyacyl-CoA dehydrogenase (3-oxohexanoyl-CoA) | (S)-3-Hydroxyhexanoyl-CoA + NAD+ => 3-Oxohexanoyl-CoA + H+ + NADH | cytosol | 1.1.1.35 | WP_025744322.1 or WP_037367707.1 | -
Acetyl-CoA C-acyltransferase (hexanoyl-CoA) (r) | Acetyl-CoA + Hexanoyl-CoA (n-C6:0CoA) <=> 3-Oxooctanoyl-CoA + CoA | cytosol | 2.3.1.9 | - | -
3-hydroxyacyl-CoA dehydrogenase (3-oxooctanoyl-CoA) | 3-Oxooctanoyl-CoA + H+ + NADH <=> (S)-3-Hydroxyoctanoyl-CoA + NAD+ | cytosol | 1.1.1.35 | WP_021023974.1 or WP_037367707.1 | -
3-hydroxyacyl-CoA dehydrogenase (3-oxooctanoyl-CoA) | (S)-3-Hydroxyoctanoyl-CoA + NAD+ => 3-Oxooctanoyl-CoA + H+ + NADH | cytosol | 1.1.1.35 | WP_025744322.1 or WP_037367707.1 | -
Acetyl-CoA C-acyltransferase (dodecanoyl-CoA) (r) | Acetyl-CoA + Dodecanoyl-CoA (n-C12:0CoA) <=> 3-Oxotetradecanoyl-CoA + CoA | cytosol | 2.3.1.9 | - | -
3-hydroxyacyl-CoA dehydrogenase (3-oxotetradecanoyl-CoA) | 3-Oxotetradecanoyl-CoA + H+ + NADH <=> (S)-3-Hydroxytetradecanoyl-CoA + NAD+ | cytosol | 1.1.1.35 | WP_021023974.1 or WP_037367707.1 | -
3-hydroxyacyl-CoA dehydrogenase (3-oxotetradecanoyl-CoA) | (S)-3-Hydroxytetradecanoyl-CoA + NAD+ => 3-Oxotetradecanoyl-CoA + H+ + NADH | cytosol | 1.1.1.35 | WP_025744322.1 or WP_037367707.1 | -
Acetyl-CoA C-acyltransferase (tetradecanoyl-CoA) (r) | Acetyl-CoA + Tetradecanoyl-CoA (n-C14:0CoA) <=> 3-Oxohexadecanoyl-CoA + CoA | cytosol | 2.3.1.9 | - | -
3-hydroxyacyl-CoA dehydrogenase (3-oxohexadecanoyl-CoA) | 3-Oxohexadecanoyl-CoA + H+ + NADH <=> (S)-3-Hydroxyhexadecanoyl-CoA + NAD+ | cytosol | 1.1.1.35 | WP_021023974.1 or WP_037367707.1 | -
3-hydroxyacyl-CoA dehydrogenase (3-oxohexadecanoyl-CoA) | (S)-3-Hydroxyhexadecanoyl-CoA + NAD+ => 3-Oxohexadecanoyl-CoA + H+ + NADH | cytosol | 1.1.1.35 | WP_025744322.1 or WP_037367707.1 | -
Acetyl-CoA acyltransferase (hexadecanoyl-CoA), (r) | 3-Oxooctadecanoyl-CoA + CoA <=> Acetyl-CoA + Palmitoyl-CoA (n-C16:0CoA) | cytosol | - | - | -
Acetyl-CoA carboxylase | Acetyl-CoA + ATP + Bicarbonate => ADP + H+ + Malonyl-CoA + Phosphate | cytosol | 6.4.1.2 | WP_021021988.1 and WP_021022874.1 and WP_021024108.1 and WP_051503276.1 | -
Malonyl-CoA-ACP transacylase | Acyl carrier protein + Malonyl-CoA <=> CoA + Malonyl-[acyl-carrier protein] | cytosol | 2.3.1.86 | WP_051503311.1 or (WP_025673161.1 and WP_051503311.1) | -
Fatty acid biosynthesis (n-C12:0) | Acetoacetyl-ACP + 14 H+ + 4 Malonyl-[acyl-carrier protein] + 10 NADPH => 4 Acyl carrier protein + 4 CO2 + Dodecanoyl-ACP (n-C12:0ACP) + 5 H2O + 10 NADP+ | cytosol | - | WP_021023107.1 and WP_021023151.1 and WP_021023763.1 and WP_025744337.1 | -
Acetyl-CoA ACP transacylase | Acyl carrier protein + Acetyl-CoA <=> Acetyl-ACP + CoA | cytosol | 2.3.1.86 | WP_021023107.1 or WP_021023153.1 or WP_021023243.1 or (WP_021023153.1 and WP_025673161.1) | -
Beta-ketoacyl-ACP synthase | Acetyl-ACP + H+ + Malonyl-[acyl-carrier protein] => Acyl carrier protein + Acetoacetyl-ACP + CO2 | cytosol | 2.3.1.86 | WP_021023107.1 or WP_021023243.1 | -
Fatty acid biosynthesis (n-C14:0) | Acetoacetyl-ACP + 17 H+ + 5 Malonyl-[acyl-carrier protein] + 12 NADPH => 5 Acyl carrier protein + 5 CO2 + 6 H2O + Myristoyl-ACP (n-C14:0ACP) + 12 NADP+ | cytosol | - | WP_021023107.1 and WP_021023151.1 and WP_021023763.1 and WP_025744337.1 | -
Phosphatidic acid synthase (Ecoli) | Glycerol 3-phosphate + 0.14 Cis-hexadec-9-enoyl-[acyl-carrier protein] (n-C16:1) + 0.04 Myristoyl-ACP (n-C14:0ACP) + Cis-octadec-11-enoyl-[acyl-carrier protein] (n-C18:1) + 0.72 Palmitoyl-ACP (n-C16:0ACP) + 0.1 Cis-tetradec-7-enoyl-[acyl-carrier protein] (n-C14:1) => 2 Acyl carrier protein + 0.02 Phosphatidate (E.coli) | cytosol | - | - | -
CDP-Diacylglycerol synthetase (Ecoli) | CTP + H+ + 0.02 Phosphatidate (E.coli) <=> Diphosphate + 0.02 CDPdiacylglycerol (E coli) | cytosol | - | WP_021021999.1 | -
Phosphatidylglycerol synthase (Ecoli) | Glycerol 3-phosphate + 0.02 CDPdiacylglycerol (E coli) <=> CMP + H+ + 0.02 Phosphatidylglycerophosphate (Ecoli) | cytosol | - | WP_021024410.1 | -
Phosphatidylglycerol phosphate phosphatase (Ecoli) | H2O + 0.02 Phosphatidylglycerophosphate (Ecoli) => Phosphate + 0.02 Phosphatidylglycerol (Ecoli) | cytosol | 3.1.3.27 | WP_021023024.1 | -
Phosphatidylserine syntase (Ecoli) | L-Serine + 0.02 CDPdiacylglycerol (E coli) <=> CMP + H+ + 0.02 Phosphatidylserine (Ecoli) | cytosol | - | WP_021024455.1 | -
Phosphatidylserine decarboxylase (Ecoli) | H+ + 0.02 Phosphatidylserine (Ecoli) => CO2 + 0.02 Phosphatidylethanolamine (ecoli) | cytosol | 4.1.1.65 | WP_021023471.1 | -
Fatty acid biosynthesis (n-C16:0) | Acetoacetyl-ACP + 20 H+ + 6 Malonyl-[acyl-carrier protein] + 14 NADPH => 6 Acyl carrier protein + 6 CO2 + 7 H2O + 14 NADP+ + Palmitoyl-ACP (n-C16:0ACP) | cytosol | - | WP_021023107.1 and WP_021023151.1 and WP_021023763.1 and WP_025744337.1 | -
3-hydroxy-myristoyl-ACP synthesis | Dodecanoyl-ACP (n-C12:0ACP) + 2 H+ + Malonyl-[acyl-carrier protein] + NADPH => (R)-3-Hydroxytetradecanoyl-[acyl-carrier protein] + Acyl carrier protein + CO2 + NADP+ | cytosol | - | WP_021023107.1 and WP_021023151.1 | -
Beta-ketoacyl-ACP synthase (2) | Acetyl-CoA + H+ + Malonyl-[acyl-carrier protein] => Acetoacetyl-ACP + CO2 + CoA | cytosol | 2.3.1.180 | WP_021023153.1 or WP_021023243.1 | -
Malonyl-ACP decarboxylase | H+ + Malonyl-[acyl-carrier protein] => Acetyl-ACP + CO2 | cytosol | 4.1.1.87 | WP_021023107.1 or WP_021023243.1 | -
3-hydroxyacyl-CoA dehydrogenase (3-oxodecanoyl-CoA) | 3-Oxodecanoyl-CoA + H+ + NADH <=> (S)-3-Hydroxydecanoyl-CoA + NAD+ | cytosol | 1.1.1.35 | WP_021023974.1 or WP_037367707.1 | -
3-hydroxyacyl-CoA dehydrogenase (3-oxodecanoyl-CoA) | (S)-3-Hydroxydecanoyl-CoA + NAD+ => 3-Oxodecanoyl-CoA + H+ + NADH | cytosol | 1.1.1.35 | WP_025744322.1 or WP_037367707.1 | -
3-hydroxyacyl-CoA dehydrogenase (3-oxododecanoyl-CoA) | 3-Oxododecanoyl-CoA + H+ + NADH <=> (S)-3-Hydroxydodecanoyl-CoA + NAD+ | cytosol | 1.1.1.35 | WP_021023974.1 or WP_037367707.1 | -
3-hydroxyacyl-CoA dehydrogenase (3-oxododecanoyl-CoA) | (S)-3-Hydroxydodecanoyl-CoA + NAD+ => 3-Oxododecanoyl-CoA + H+ + NADH | cytosol | 1.1.1.35 | WP_025744322.1 or WP_037367707.1 | -
3-hydroxyacyl-CoA dehydrogenase (3-oxooctadecanoyl-CoA), peroxisomal | 3-Oxooctadecanoyl-CoA + H+ + NADH <=> (S)-3-Hydroxyoctadecanoyl-CoA + NAD+ | cytosol | 1.1.1.35 | WP_021023974.1 or WP_037367707.1 | -
3-hydroxyacyl-CoA dehydrogenase (3-oxooctadecanoyl-CoA) | (S)-3-Hydroxyoctadecanoyl-CoA + NAD+ => 3-Oxooctadecanoyl-CoA + H+ + NADH | cytosol | 1.1.1.35 | WP_025744322.1 or WP_037367707.1 | -

Genes: WP_021022029.1, WP_021021988.1, WP_021022874.1, WP_021024108.1, WP_051503276.1, WP_025744506.1, WP_021023107.1, WP_021023153.1, WP_021023243.1, WP_025673161.1, WP_021023151.1, WP_021023763.1, WP_025744337.1, WP_025744322.1, WP_037367707.1, WP_021021999.1, WP_021023974.1, WP_051503311.1, WP_021023024.1, WP_021024410.1, WP_021023471.1, WP_021024455.1